Pyrimidine salvage in Methanocorpusculum labreanum Z

Genome GCF_000015765.1 (Euryarchaeota); 3 of 11 orthologous groups present.

- SsnA, Cytosine deaminase (COG0402; EC 3.5.4.1): MLAB_RS01605 (WP_011832685.1, 347 aa), MLAB_RS05585 (WP_011833426.1, 434 aa)
  cytosine + H2O + H(+) = uracil + NH4(+)
- DeoA, Thymidine phosphorylase (COG0213; EC 2.4.2.4): MLAB_RS00355 (WP_011832446.1, 505 aa)
  thymidine + phosphate = 2-deoxy-alpha-D-ribose 1-phosphate + thymine
- NrdA, Ribonucleotide reductase alpha subunit (COG0209; EC 1.17.4.1): MLAB_RS01055 (WP_011832581.1, 736 aa)
  a 2'-deoxyribonucleoside 5'-diphosphate + [thioredoxin]-disulfide + H2O = a ribonucleoside 5'-diphosphate + [thioredoxin]-dithiol
Not found in this genome: Cdd (COG0295), Upp (COG0035), PyrR (COG2065), Udk (COG0572), NrdB (COG0208), Tdk (COG1435), Udp (COG2820), URH1 (COG1957)
